MapMan bin: Cell cycle organisation > germline development > male germ cell division
Species: Magnolia biondii
Database: MapMan bin assignment (PLAZA 5.0)
Identifier: 13.7.1
Parent bin: Cell cycle organisation > germline development
Child terms with annotated genes: Cell cycle organisation > germline development > male germ cell division > transcription factor (DUO1) (1); Cell cycle organisation > germline development > male germ cell division > regulatory factor (DAZ) (1); Cell cycle organisation > germline development > male germ cell division > regulatory factor (DUO3) (1); Cell cycle organisation > germline development > male germ cell division > E3 ubiquitin protein ligase (APD) (1)

Cell cycle organisation > germline development > male germ cell division > transcription factor (DUO1) (1):
MBI04_g34102_MAGBIO

Cell cycle organisation > germline development > male germ cell division > regulatory factor (DAZ) (1):
MBI08_g12710_MAGBIO

Cell cycle organisation > germline development > male germ cell division > regulatory factor (DUO3) (1):
MBI15_g03194_MAGBIO

Cell cycle organisation > germline development > male germ cell division > E3 ubiquitin protein ligase (APD) (1):
MBI18_g24469_MAGBIO
